Organism: Carica papaya
Source: MapMan bin assignment (PLAZA 5.0)

Synthase (2):
Cpa.g.sc2.334, Cpa.g.sc7.15

MapMan bin: Secondary metabolism > phenolics > coumarin biosynthesis
Identifier: 9.2.3
Parent bin: Secondary metabolism > phenolics
Child terms with annotated genes: Secondary metabolism > phenolics > coumarin biosynthesis > coumarin synthase (COSY) (2)
